Organism: Kineothrix alysoides. Proteins placed by automatic annotation (unreviewed entries).

Sub-pathway: UDP-alpha-D-glucuronate from UDP-alpha-D-glucose
Step 1 of 1: UDP-glucose 6-dehydrogenase (EC 1.1.1.22). Genes: EDD76_104118 (A0A4R1R209)
  UDP-alpha-D-glucose + 2 NAD(+) + H2O = UDP-alpha-D-glucuronate + 2 NADH + 3 H(+) [RHEA:23596]

Pathway: UDP-alpha-D-glucuronate biosynthesis (nucleotide-sugar biosynthesis) in Kineothrix alysoides.
